Organism: Dendronalium phyllosphericum CENA369. Proteins placed by automatic annotation (unreviewed entries).

Member: ferredoxin:protochlorophyllide reductase (ATP-dependent) (EC 1.3.7.7). Genes: chlN (I8752_11400, A0A8J7I2R3), chlL (I8752_11410, A0A8J7I738), chlB (I8752_04100, A0A8J7LFQ0)
  chlorophyllide a + oxidized 2[4Fe-4S]-[ferredoxin] + 2 ADP + 2 phosphate = protochlorophyllide a + reduced 2[4Fe-4S]-[ferredoxin] + 2 ATP + 2 H2O [RHEA:28202]
Member: magnesium-protoporphyrin IX monomethyl ester (oxidative) cyclase (EC 1.14.13.81). Genes: acsF (I8752_18140, A0A8J7I353), acsF (I8752_09835, A0A8J7I403)
  Mg-protoporphyrin IX 13-monomethyl ester + 3 NADPH + 3 O2 + 2 H(+) = 3,8-divinyl protochlorophyllide a + 3 NADP(+) + 5 H2O [RHEA:33235]

Pathway: chlorophyll biosynthesis (light-independent) (porphyrin-containing compound metabolism) in Dendronalium phyllosphericum CENA369.
